Target: Ccdc73
Organism: Rattus norvegicus (translated from human by orthology)
Evidence: text mining, prediction, high-throughput screens or automatic expansion of pathway diagrams; not curated as such by hand
Identifier: A0A8I6AC57

Text-mined or predicted regulation:
Transcription factors without a cited paper, each regulates transcription of Ccdc73: A0A8I5ZMQ8, Fos, Gata3 [PAZAR, DoRothEA confidence D]; A6HL66 [ReMap, DoRothEA confidence D]